One subsystem of Path2Models BMID000000140990, a genome-scale metabolic model of Rickettsia philipii (strain 364D): 10 reactions and 8 genes.
The model assigns no subsystems; reactions are grouped by the KEGG pathway of their KEGG reaction, so a group may be only a fragment of its pathway. Arrows are two-way because the pipeline did not curate directions.

1. ATP:L-aspartate 4-phosphotransferase, EC 2.7.2.4
   ATP + L-aspartate(1-) ⇌ 4-phosphonato-L-aspartic acid(2-) + ADP  (intracellular)
   Genes: RSA_06435

2. L-Aspartate-4-semialdehyde:NADP+ oxidoreductase (phosphorylating), EC 1.2.1.11
   H(+) + 4-phosphonato-L-aspartic acid(2-) + NADPH ⇌ L-aspartate 4-semialdehyde + NADP(+) + phosphate  (intracellular)
   Genes: RSA_02365

3. L-threonine ammonia-lyase (2-oxobutanoate-forming), EC 4.3.1.19
   NH4(+) + 2-oxobutanoate ⇌ L-threonine zwitterion  (intracellular)
   Genes: RSA_03490

4. dihydrolipoylprotein:NAD+ oxidoreductase, EC 1.8.1.4
   H(+) + NADH(2-) + lipoylprotein ⇌ dihydrolipoylprotein + NAD(+)  (intracellular)
   Genes: RSA_04265 or RSA_06810

5. S-aminomethyldihydrolipoylprotein:(6S)-tetrahydrofolate aminomethyltransferase (ammonia-forming), EC 2.1.2.10
   NH4(+) + dihydrolipoylprotein + (6R)-5,10-methylenetetrahydrofolate ⇌ (6S)-5,6,7,8-tetrahydrofolate + S(8)-aminomethyldihydrolipoylprotein  (intracellular)
   Genes: RSA_06345

6. 5,10-Methylenetetrahydrofolate:glycine hydroxymethyltransferase, EC 2.1.2.1
   (6R)-5,10-methylenetetrahydrofolate + H2O + glycine ⇌ L-serine + (6S)-5,6,7,8-tetrahydrofolate  (intracellular)
   Genes: RSA_06345

7. L-serine ammonia-lyase, EC 4.2.1.13, 4.3.1.15, 4.3.1.17, 4.3.1.19
   NH4(+) + pyruvate ⇌ L-serine  (intracellular)
   Genes: RSA_03490

8. CDP-diacylglycerol:L-serine 3-phosphatidyltransferase, EC 2.7.8.8
   H(+) + CMP + 3-sn-phosphatidyl-L-serine ⇌ a CDP-diacylglycerol + L-serine  (intracellular)
   Genes: RSA_01805

9. L-Serine:glyoxylate aminotransferase, EC 2.6.1.45
   L-serine + glyoxylate ⇌ glycine + 3-hydroxypyruvate  (intracellular)
   Genes: RSA_06345

10. succinyl-CoA:glycine C-succinyltransferase (decarboxylating), EC 2.3.1.37
   H(+) + glycine + succinyl-CoA(5-) ⇌ CoA + CO(2) + 5-aminolevulinate  (intracellular)
   Genes: RSA_07180

Subsystem: Glycine, serine and threonine metabolism